Organism: Caenorhabditis briggsae. Proteins placed by automatic annotation (unreviewed entries).

Sub-pathway: dimethylallyl diphosphate from isopentenyl diphosphate
Step 1 of 1: isopentenyl-diphosphate Delta-isomerase (EC 5.3.3.2). Genes: idi-1 (CBG22969, A8Y3J7)
  isopentenyl diphosphate = dimethylallyl diphosphate [RHEA:23284]

Pathway: dimethylallyl diphosphate biosynthesis (isoprenoid biosynthesis) in Caenorhabditis briggsae.
